# Photosynthesis > photophosphorylation > chlororespiration > NADH dehydrogenase-like (NDH) complex > subcomplex A > component NdhM

Organism: Allium sativum
Source: MapMan bin assignment (PLAZA 5.0)

Genes assigned to this bin (3):
- Asa4G03920
- Asa1G00780
- Asa3G01984

Identifier: 1.1.8.1.2.6
Parent bin: Photosynthesis > photophosphorylation > chlororespiration > NADH dehydrogenase-like (NDH) complex > subcomplex A
